Organism: Olea europaea var. sylvestris

Inferred computationally, by protein orthology, from the curated rice pathway; names of forms and residue numbers follow that pathway's proteins.

Steps, following the curated links (steps without a link are placed after those that make their inputs):

Step 1. Formation of L-Gln from L-Glu in plastid
Inputs: ATP + L-Glu + NH3
Outputs: ADP + L-Gln + Pi
Location: plastid stroma
Catalysed by: Homologues of glutamate-ammonia ligase, glutamine synthetase activity (EC 6.3.1.2)
Where:
  L-Glu = L-glutamate(1-)
  L-Gln = L-glutamine zwitterion
  Homologues of glutamate-ammonia ligase = any of OE9A079826, OE9A057386
Leads to: step 2, step 3

Step 2. Conversion of L-Gln to L-Glu catalyzed by NADH-GOGAT
Inputs: NADH + H+ + 2OG + L-Gln
Outputs: NAD+ + L-Glu
Location: plastid stroma
Catalysed by: OE9A022641 [chloroplast stroma], glutamate synthase (NADH) activity (EC 1.4.1.14)
Where:
  2OG = 2-oxoglutarate(2-)

Step 3. Conversion of L-Gln to L-Glu catalyzed by Fd-GOGAT
Inputs: 2OG + a reduced ferredoxin + L-Gln
Outputs: an oxidized ferredoxin + L-Glu
Location: plastid stroma
Catalysed by: OE9A068931 [chloroplast stroma], glutamate synthase (ferredoxin) activity (EC 1.4.7.1)

Step 4. Formation of L-Gln from L-Glu in cytosol
Inputs: NH3 + ATP + L-Glu
Outputs: ADP + L-Gln + Pi
Location: cytosol
Catalysed by: Homologues of glutamate-ammonia ligase, glutamine synthetase activity (EC 6.3.1.2)
Leads on, in another pathway, to: L-glutamine+2-oxaloglutarate+ 2 reduced ferredoxins->2 L-glutamate+2 oxidized ferredoxins; glutamate synthesis (NADH dependent) plastidic

Genes (7): OE9A001628, OE9A022641, OE9A034672, OE9A039557, OE9A057386, OE9A068931, OE9A079826

These steps make up the pathway: Ammonia assimilation cycle
Plant Reactome R-OES-1119443; GO: ammonia assimilation cycle (GO:0019676)

Parent pathway: Inorganic nutrients metabolism